Organism: Mycobacterium parmense. Proteins placed by automatic annotation (unreviewed entries).

Sub-pathway: (R,R)-butane-2,3-diol from pyruvate
Step 2 of 3: acetolactate decarboxylase (EC 4.1.1.5). Genes: MPRM_07380 (A0A7I7YQ89)
  (2S)-2-acetolactate + H(+) = (R)-acetoin + CO2 [RHEA:21580]

Pathway: (R,R)-butane-2,3-diol biosynthesis (polyol metabolism) in Mycobacterium parmense.
